Organism: Paraburkholderia steynii. Proteins placed by automatic annotation (unreviewed entries).

Sub-pathway: phenylpyruvate from prephenate
Step 1 of 1: prephenate dehydratase (EC 4.2.1.51); chorismate mutase (EC 5.4.99.5). Genes: BZM27_26465 (A0A4R0XBK7)
  prephenate + H(+) = 3-phenylpyruvate + CO2 + H2O [RHEA:21648]
  chorismate = prephenate [RHEA:13897]

Not placed at a step:
Other members. Genes: SAMN04487926_101673 (A0A7Z7FEM0)

Pathway: L-phenylalanine biosynthesis (amino-acid biosynthesis) in Paraburkholderia steynii.
